# Lipopolysaccharide biosynthesis - Acinetobacter sp. BHS4
KEGG pathway acie00540
Organism: Acinetobacter sp. BHS4 (Prokaryotes > Bacteria > other Gammaproteobacteria > Acinetobacter)
Genes are placed on KEGG's reference pathway by orthology. The organism may not use every step.
Class: Metabolism > Glycan biosynthesis and metabolism

Lipopolysaccharide (LPS) is the major component of the outer membrane of Gram-negative bacteria consisting of three domains: a hydrophobic anchor called lipid A, a non-repeating core oligosaccharide (OS) and a repetitive glycan polymer called O-antigen or O-polysaccharide (O-PS). The enzymes for the biosynthesis of lipid A are well conserved among Gram-negative bacterial species. The core OS connecting lipid A with O-antigen is divided into inner and outer parts. Five core types, K-12 and R1-R4, are identified in Escherichia coli, with the common inner part composed of Kdo (ketodeoxyoctulosonic acid) and Hep (heptose) residues and the outer part made of various sugar residues. O-antigen is the most variable part used for serotyping of pathogenic Escherichia coli, where about 170 types are known. All three domains are involved in toxicity, pathogenicity, antimicrobial resistance and other activities.

KDO2-lipid A biosynthesis, Raetz pathway, LpxL-LpxM type (module M00060, partly present):
1) UDP-N-acetyl-alpha-D-glucosamine => UDP-3-O-(3-hydroxytetradecanoyl)-N-acetylglucosamine. (3R)-3-Hydroxytetradecanoyl-[acyl-carrier protein] + UDP-N-acetyl-alpha-D-glucosamine <=> Acyl-carrier protein + UDP-3-O-(3-hydroxytetradecanoyl)-N-acetylglucosamine (R04567, EC 2.3.1.129). Catalysed by UDP-N-acetylglucosamine acyltransferase: lpxA (KIP84_07535).
2) UDP-3-O-(3-hydroxytetradecanoyl)-N-acetylglucosamine => UDP-3-O-(3-hydroxytetradecanoyl)-D-glucosamine. UDP-3-O-(3-hydroxytetradecanoyl)-N-acetylglucosamine + H2O <=> UDP-3-O-(3-hydroxytetradecanoyl)-D-glucosamine + Acetate (R04587, EC 3.5.1.108). Catalysed by UDP-3-O-[3-hydroxymyristoyl] N-acetylglucosamine deacetylase: KIP84_00775.
3) UDP-3-O-(3-hydroxytetradecanoyl)-D-glucosamine => UDP-2,3-bis(3-hydroxytetradecanoyl)glucosamine. UDP-3-O-(3-hydroxytetradecanoyl)-D-glucosamine + (3R)-3-Hydroxytetradecanoyl-[acyl-carrier protein] <=> UDP-2,3-bis(3-hydroxytetradecanoyl)glucosamine + Acyl-carrier protein (R04550, EC 2.3.1.191). Catalysed by UDP-3-O-[3-hydroxymyristoyl] glucosamine N-acyltransferase: lpxD (KIP84_07525).
4) UDP-2,3-bis(3-hydroxytetradecanoyl)glucosamine => Lipid X. UDP-2,3-bis(3-hydroxytetradecanoyl)glucosamine + H2O <=> UMP + Lipid X (R04549, EC 3.6.1.54). Catalysed by UDP-2,3-diacylglucosamine hydrolase: KIP84_06780.
5) UDP-2,3-bis(3-hydroxytetradecanoyl)glucosamine + Lipid X => Lipid A disaccharide. UDP-2,3-bis(3-hydroxytetradecanoyl)glucosamine + Lipid X <=> UDP + Lipid A disaccharide (R04606, EC 2.4.1.182). Catalysed by lipid-A-disaccharide synthase: lpxB (KIP84_09250).
6) Lipid A disaccharide => 2,3,2'3'-Tetrakis(3-hydroxytetradecanoyl)-D-glucosaminyl-1,6-beta-D-glucosamine 1,4'-bisphosphate. ATP + Lipid A disaccharide <=> ADP + 2,3,2'3'-Tetrakis(3-hydroxytetradecanoyl)-D-glucosaminyl-1,6-beta-D-glucosamine 1,4'-bisphosphate (R04657, EC 2.7.1.130). Catalysed by tetraacyldisaccharide 4'-kinase: KIP84_09665.
7) 2,3,2'3'-Tetrakis(3-hydroxytetradecanoyl)-D-glucosaminyl-1,6-beta-D-glucosamine 1,4'-bisphosphate => 3-Deoxy-D-manno-octulosonyl-lipid IV(A). 2,3,2'3'-Tetrakis(3-hydroxytetradecanoyl)-D-glucosaminyl-1,6-beta-D-glucosamine 1,4'-bisphosphate + CMP-3-deoxy-D-manno-octulosonate <=> 3-Deoxy-D-manno-octulosonyl-lipid IV(A) + CMP (R04658, EC 2.4.99.12). Catalysed by 3-deoxy-D-manno-octulosonic-acid transferase: KIP84_00860.
8) 3-Deoxy-D-manno-octulosonyl-lipid IV(A) => KDO2-lipid IVA. 3-Deoxy-D-manno-octulosonyl-lipid IV(A) + CMP-3-deoxy-D-manno-octulosonate <=> KDO2-lipid IVA + CMP (R05074, EC 2.4.99.13). Catalysed by 3-deoxy-D-manno-octulosonic-acid transferase: KIP84_00860.
9) KDO2-lipid IVA => Lauroyl-KDO2-lipid IV(A). Dodecanoyl-[acyl-carrier protein] + KDO2-lipid IVA <=> Lauroyl-KDO2-lipid IV(A) + Acyl-carrier protein (R05146, EC 2.3.1.241). Catalysed by Kdo2-lipid IVA lauroyltransferase/acyltransferase: KIP84_04535, KIP84_12020, lpxL (KIP84_16410).
10) Lauroyl-KDO2-lipid IV(A) => KDO2-lipid A. Reaction R05075. No gene is listed for this step.

Further reactions:
1-Dephospho-KDO2-lipid A => 1-PEtN-KDO2-lipid A. Phosphatidylethanolamine + 1-Dephospho-KDO2-lipid A <=> Diacylglycerol + 1-PEtN-KDO2-lipid A (R12202, EC 2.7.8.43). Catalysed by lipid A ethanolaminephosphotransferase: KIP84_03780, KIP84_12380.
KDO2-lipid A => KDO2-lipid A 1-(2-aminoethyl diphosphate). Phosphatidylethanolamine + KDO2-lipid A <=> Diacylglycerol + KDO2-lipid A 1-(2-aminoethyl diphosphate) (R11555, EC 2.7.8.43). Catalysed by lipid A ethanolaminephosphotransferase: KIP84_03780, KIP84_12380.
KDO2-lipid A 1-(2-aminoethyl diphosphate) => KDO2-lipid A 1,4'-bis(2-aminoethyl diphosphate). Phosphatidylethanolamine + KDO2-lipid A 1-(2-aminoethyl diphosphate) <=> Diacylglycerol + KDO2-lipid A 1,4'-bis(2-aminoethyl diphosphate) (R11557, EC 2.7.8.43). Catalysed by lipid A ethanolaminephosphotransferase: KIP84_03780, KIP84_12380.
KDO2-lipid A => (S)-2-Hydroxymyristate-modified lipid A. KDO2-lipid A + 2-Oxoglutarate + Oxygen <=> (S)-2-Hydroxymyristate-modified lipid A + Succinate + CO2 (R12210, EC 1.14.11.-). Catalysed by beta-hydroxylase: lpxO (KIP84_17055).
Octadecanoyl-[acyl-carrier protein] + H. pylori KDO2-lipid IVA <=> Stearoyl-KDO2-lipid IVA + Acyl-carrier protein (R12193, EC 2.3.1.-). Catalysed by Kdo2-lipid IVA lauroyltransferase/acyltransferase: KIP84_04535, KIP84_12020, lpxL.
3-Deoxy-D-manno-octulosonyl-lipid IV(A) + CMP-3-deoxy-D-manno-octulosonate <=> Di[3-deoxy-D-manno-octulosonyl]-lipid IV(A) + CMP (R06285, EC 2.4.99.13). Catalysed by 3-deoxy-D-manno-octulosonic-acid transferase: KIP84_00860.
